DTTP biosynthesis in Clostridium cavendishii DSM 21758

Class: Pyrimidine metabolism. Proteins placed by automatic annotation (unreviewed entries).

Member: thymidylate synthase (EC 2.1.1.45). Genes: thyA (SAMN02745163_03910, A0A1M6SXC2)
  dUMP + (6R)-5,10-methylene-5,6,7,8-tetrahydrofolate = 7,8-dihydrofolate + dTMP [RHEA:12104]
Member: thymidylate synthase (FAD) (EC 2.1.1.148). Genes: thyX (SAMN02745163_04416, A0A1M6V379)
  dUMP + (6R)-5,10-methylene-5,6,7,8-tetrahydrofolate + NADPH + H(+) = dTMP + (6S)-5,6,7,8-tetrahydrofolate + NADP(+) [RHEA:29043]
